L-methionine biosynthesis via salvage pathway in Cytospora leucostoma

Class: Amino-acid biosynthesis. Proteins placed by automatic annotation (unreviewed entries).

Sub-pathway: L-methionine from S-methyl-5-thio-alpha-D-ribose 1-phosphate
Step 1 of 6: S-methyl-5-thioribose-1-phosphate isomerase (EC 5.3.1.23). Genes: MRI1 (VPNG_08347, A0A423W9J7)
  5-(methylsulfanyl)-alpha-D-ribose 1-phosphate = 5-(methylsulfanyl)-D-ribulose 1-phosphate [RHEA:19989]
Step 2 of 6: methylthioribulose 1-phosphate dehydratase (EC 4.2.1.109). Genes: MDE1 (VPNG_00130, A0A423XNY7)
  5-(methylsulfanyl)-D-ribulose 1-phosphate = 5-methylsulfanyl-2,3-dioxopentyl phosphate + H2O [RHEA:15549]
Step 5 of 6: acireductone dioxygenase (Fe(2+)-requiring) (EC 1.13.11.54); acireductone dioxygenase (Ni(2+)-requiring) (EC 1.13.11.53). Genes: ADI1 (VPNG_00637, A0A423XLP6)
  1,2-dihydroxy-5-(methylsulfanyl)pent-1-en-3-one + O2 = 4-methylsulfanyl-2-oxobutanoate + formate + 2 H(+) [RHEA:24504]
  1,2-dihydroxy-5-(methylsulfanyl)pent-1-en-3-one + O2 = 3-(methylsulfanyl)propanoate + CO + formate + 2 H(+) [RHEA:14161]
